Pectin degradation in Cellulomonas carbonis T26

Class: Glycan metabolism. Proteins placed by automatic annotation (unreviewed entries).

Sub-pathway: 2-dehydro-3-deoxy-D-gluconate from pectin
Step 4 of 5: 5-dehydro-4-deoxy-D-glucuronate isomerase (EC 5.3.1.17). Genes: kduI (N868_16460, A0A0A0BRA6)
  5-dehydro-4-deoxy-D-glucuronate = 3-deoxy-D-glycero-2,5-hexodiulosonate [RHEA:23896]
